# Protein homeostasis > protein repair > protein-L-isoaspartate methyltransferase

Organism: Hordeum vulgare
Source: MapMan bin assignment (PLAZA 5.0)

Genes assigned to this bin (2):
- Horvu_MOREX_2H01G500800
- Horvu_MOREX_7H01G357000

Identifier: 19.5.1
Parent bin: Protein homeostasis > protein repair
